A KEGG organism pathway
Organism: Enterobacter soli (Prokaryotes > Bacteria > Enterobacteria > Enterobacter)
The steps and any description are KEGG's general ones. This genome's genes are matched to them by orthology.

Genes:
  Entas_0468: Glycoside hydrolase, family 20, catalytic core [K12373; EC 3.2.1.52]
  Entas_3197: peptidase T2 asparaginase 2 [K01444; EC 3.5.1.26]

Name of this pathway: Lysosome - Enterobacter soli
KEGG pathway eas04142
Class: Cellular Processes > Transport and catabolism
